7,8-dihydroneopterin triphosphate biosynthesis in Saccharothrix ecbatanensis

Class: Cofactor biosynthesis. Proteins placed by automatic annotation (unreviewed entries).

Sub-pathway: 7,8-dihydroneopterin triphosphate from GTP
Step 1 of 1: GTP cyclohydrolase I (EC 3.5.4.16). Genes: folE (F4560_006939, A0A7W9HS40), folE (F4560_001817, A0A7W9LZL7)
  GTP + H2O = 7,8-dihydroneopterin 3'-triphosphate + formate + H(+) [RHEA:17473]
